A KEGG organism pathway
Organism: Halogeometricum borinquense (Prokaryotes > Archaea > Methanobacteriota > Halogeometricum)
The steps and any description are KEGG's general ones. This genome's genes are matched to them by orthology.

[Interactions and regulation (reference wiring, genes placed by orthology)]
Hbor_08280 [MMAB] activates Cob(II)alamin by binding.
Cobamide coenzyme binds Hbor_23860 [MMAA].

[Genes]
Hbor_08280: ATP:cob(I)alamin adenosyltransferase [K00798; EC 2.5.1.17]
Hbor_23860: LAO/AO transport system ATPase [K07588; EC 3.6.5.-]

This pathway is Cobalamin transport and metabolism - Halogeometricum borinquense.
KEGG pathway hbo04980
Class: Organismal Systems > Digestive system
